GDP-L-fucose biosynthesis via de novo pathway in Hyphomonas polymorpha PS728

Class: Nucleotide-sugar biosynthesis. Proteins placed by automatic annotation (unreviewed entries).

Sub-pathway: GDP-L-fucose from GDP-alpha-D-mannose
Step 2 of 2: GDP-L-fucose synthase (EC 1.1.1.271). Genes: fcl (HPO_18792, A0A062VFA5)
  GDP-beta-L-fucose + NADP(+) = GDP-4-dehydro-alpha-D-rhamnose + NADPH + H(+) [RHEA:18885]
